Organism: Saccharothrix espanaensis DSM 44229. Proteins placed by automatic annotation (unreviewed entries).

Sub-pathway: D-alanine from L-alanine
Step 1 of 1: alanine racemase (EC 5.1.1.1). Genes: alr (BN6_34750, K0K2I9), BN6_78770 (K0K4D8)
  L-alanine = D-alanine [RHEA:20249]

Pathway: D-alanine biosynthesis (amino-acid biosynthesis) in Saccharothrix espanaensis DSM 44229.
